# Viral life cycle - HIV-1 - Sedimenticola thiotaurini
KEGG pathway seds03250
Organism: Sedimenticola thiotaurini (Prokaryotes > Bacteria > other Gammaproteobacteria > Sedimenticola)
Genes are placed on KEGG's reference pathway by orthology. The organism may not use every step.
Class: Genetic Information Processing > Information processing in viruses

[Genes]
AAY24_07680: hypothetical protein [K03767; EC 5.2.1.8]
